GDP-alpha-D-mannose biosynthesis in Marilutibacter alkalisoli

Class: Nucleotide-sugar biosynthesis. Proteins placed by automatic annotation (unreviewed entries).

Sub-pathway: GDP-alpha-D-mannose from alpha-D-mannose 1-phosphate (GTP route)
Step 1 of 1: mannose-1-phosphate guanylyltransferase (EC 2.7.7.13). Genes: FKV23_13700 (A0A514BUF3)
  alpha-D-mannose 1-phosphate + GTP + H(+) = GDP-alpha-D-mannose + diphosphate [RHEA:15229]
